Organism: Sula dactylatra. Proteins placed by automatic annotation (unreviewed entries).

Sub-pathway: AMP from 3',5'-cyclic AMP
Step 1 of 1: 3',5'-cyclic-AMP phosphodiesterase (EC 3.1.4.53). Genes: Pde4b (SULDAC_R08685, A0A850ZXI6), Pde4c (SULDAC_R04411, A0A851AEP0)
  3',5'-cyclic AMP + H2O = AMP + H(+) [RHEA:25277]

Pathway: 3',5'-cyclic AMP degradation (purine metabolism) in Sula dactylatra.
